A KEGG organism pathway
Organism: Megamonas hypermegale (Prokaryotes > Bacteria > other Bacillota > Megamonas)
The steps and any description are KEGG's general ones. This genome's genes are matched to them by orthology.

[Reactions]
* Acetyl-CoA => Malonyl-CoA. ATP + Acetyl-CoA + HCO3- <=> ADP + Orthophosphate + Malonyl-CoA (R00742, EC 6.4.1.2). Catalysed by acetyl-CoA carboxylase, biotin carboxylase subunit: MHY_06030.
* (R)-Methylmalonyl-CoA <=> Succinyl-CoA (R00833, EC 5.4.99.2). Catalysed by methylmalonyl-CoA mutase: MHY_14060, MHY_14070; methylmalonyl-CoA mutase, N-terminal domain: MHY_07480; methylmalonyl-CoA mutase, C-terminal domain: MHY_07470.
* Succinate <=> Fumarate. Quinone + Succinate <=> Hydroquinone + Fumarate (R02164, EC 1.3.5.1). Catalysed by succinate dehydrogenase flavoprotein subunit: MHY_23060; succinate dehydrogenase cytochrome b subunit: MHY_23040.
* Fumarate <=> (S)-Malate. (S)-Malate <=> Fumarate + H2O (R01082, EC 4.2.1.2). Catalysed by fumarate hydratase subunit alpha: MHY_23020; fumarate hydratase subunit beta: MHY_23030.
* Acetyl-CoA => Pyruvate. 2 Reduced ferredoxin + Acetyl-CoA + CO2 + 2 H+ <=> 2 Oxidized ferredoxin + Pyruvate + CoA (R01196, EC 1.2.7.11). Catalysed by 2-oxoglutarate/2-oxoacid ferredoxin oxidoreductase subunit alpha: MHY_05380; 2-oxoglutarate/2-oxoacid ferredoxin oxidoreductase subunit beta: MHY_05390.
* Oxaloacetate => (S)-Malate. (S)-Malate + NAD+ <=> Oxaloacetate + NADH + H+ (R00342, EC 1.1.1.37). Catalysed by malate dehydrogenase: MHY_19490.
* Succinyl-CoA => 2-Oxoglutarate. 2 Reduced ferredoxin + Succinyl-CoA + CO2 + 2 H+ <=> 2 Oxidized ferredoxin + 2-Oxoglutarate + CoA (R01197, EC 1.2.7.11, 1.2.7.3). Catalysed by 2-oxoglutarate/2-oxoacid ferredoxin oxidoreductase subunit alpha: MHY_05380; 2-oxoglutarate/2-oxoacid ferredoxin oxidoreductase subunit beta: MHY_05390; 2-oxoglutarate ferredoxin oxidoreductase subunit gamma: MHY_05400.
* Formate + Tetrahydrofolate => 10-Formyltetrahydrofolate. Tetrahydrofolate + Formate + ATP <=> ADP + Orthophosphate + 10-Formyltetrahydrofolate (R00943, EC 6.3.4.3). Catalysed by formate--tetrahydrofolate ligase: MHY_18040.

Name of this pathway: Carbon fixation pathways in prokaryotes - Megamonas hypermegale
KEGG pathway mhg00720
Class: Metabolism > Energy metabolism
